MapMan bin: Protein biosynthesis > organelle machinery > plastidial ribosome > plastidial ribosome-associated proteins
Species: Brachypodium distachyon
Database: MapMan bin assignment (PLAZA 5.0)
Identifier: 17.7.2.3
Parent bin: Protein biosynthesis > organelle machinery > plastidial ribosome
Child terms with annotated genes: Protein biosynthesis > organelle machinery > plastidial ribosome > plastidial ribosome-associated proteins > hibernation-promoting factor (PSRP1) (1); Protein biosynthesis > organelle machinery > plastidial ribosome > plastidial ribosome-associated proteins > ribosome biogenesis factor (PAC) (1); Protein biosynthesis > organelle machinery > plastidial ribosome > plastidial ribosome-associated proteins > ribosome biogenesis factor (CRASS) (1); Protein biosynthesis > organelle machinery > plastidial ribosome > plastidial ribosome-associated proteins > ribosome biogenesis factor (RsgA) (1); Protein biosynthesis > organelle machinery > plastidial ribosome > plastidial ribosome-associated proteins > ribosome biogenesis factor (CGL20) (1); Protein biosynthesis > organelle machinery > plastidial ribosome > plastidial ribosome-associated proteins > ribosome biogenesis factor (RBF1) (1); Protein biosynthesis > organelle machinery > plastidial ribosome > plastidial ribosome-associated proteins > ribosome biogenesis GTPase (RgbA) (1)

Protein biosynthesis > organelle machinery > plastidial ribosome > plastidial ribosome-associated proteins > hibernation-promoting factor (PSRP1) (1):
LOC100826703

Protein biosynthesis > organelle machinery > plastidial ribosome > plastidial ribosome-associated proteins > ribosome biogenesis factor (PAC) (1):
LOC100831844

Protein biosynthesis > organelle machinery > plastidial ribosome > plastidial ribosome-associated proteins > ribosome biogenesis factor (CRASS) (1):
- LOC100846504 (uncharacterized LOC100846504)

Protein biosynthesis > organelle machinery > plastidial ribosome > plastidial ribosome-associated proteins > ribosome biogenesis factor (RsgA) (1):
- LOC100831693 (small ribosomal subunit biogenesis GTPase RsgA 1, mitochondrial)

Protein biosynthesis > organelle machinery > plastidial ribosome > plastidial ribosome-associated proteins > ribosome biogenesis factor (CGL20) (1):
- LOC100825740 (cell surface glycoprotein 1)

Protein biosynthesis > organelle machinery > plastidial ribosome > plastidial ribosome-associated proteins > ribosome biogenesis factor (RBF1) (1):
- LOC100833422 (probable ribosome-binding factor A, chloroplastic)

Protein biosynthesis > organelle machinery > plastidial ribosome > plastidial ribosome-associated proteins > ribosome biogenesis GTPase (RgbA) (1):
LOC100824898
